Organism: Mus musculus (translated from human by orthology)

Regulation collected from pathway and interaction resources:
- Signalling regulators without a cited paper, each activates [this gene product]: Ercc5 [Wang]
- Binding partners, no direction known: Eid2b [HINT, HuRI, IntAct; PMID 33961781, 28514442, 32296183]; Mcc [HINT, HuRI, IntAct; PMID 33961781, 32296183]; Usp7 [HINT, HPRD, SPIKE; PMID 35044719, 16713569]

Target: Magee1
Identifier: Q6PCZ4
Protein name: Melanoma-associated antigen E1